S-adenosyl-L-methionine biosynthesis in Caldicellulosiruptor changbaiensis

Class: Amino-acid biosynthesis. Proteins placed by automatic annotation (unreviewed entries).

Sub-pathway: S-adenosyl-L-methionine from L-methionine
Step 1 of 1: methionine adenosyltransferase (EC 2.5.1.6). Genes: metK (ELD05_10645, A0A3T0D7U8)
  L-methionine + ATP + H2O = S-adenosyl-L-methionine + phosphate + diphosphate [RHEA:21080]
